A KEGG organism pathway
Organism: Enterobacter bugandensis (Prokaryotes > Bacteria > Enterobacteria > Enterobacter)
Derived from the reference map by orthology, which does not show that the pathway is active here.

[Reactions]
Palmitoyl-CoA => Hexadecanoic acid. Palmitoyl-CoA + H2O <=> CoA + Hexadecanoic acid (R01274, EC 3.1.2.2, 3.1.2.20, 3.1.2.-). Catalysed by acyl-CoA thioesterase I: tesA (FAI37_01200); acyl-CoA thioesterase II: tesB (FAI37_01455); acyl-CoA thioesterase: yciA (FAI37_16565).

The pathway described above: Biosynthesis of unsaturated fatty acids - Enterobacter bugandensis
KEGG pathway ebg01040
Class: Metabolism > Lipid metabolism
